L-isoleucine biosynthesis in Neomoorella humiferrea

Class: Amino-acid biosynthesis. Proteins placed by automatic annotation (unreviewed entries).

Sub-pathway: 2-oxobutanoate from pyruvate
Step 1 of 3: (R)-citramalate synthase (EC 2.3.3.21). Genes: leuA_2 (MOHU_14580, A0A2T0ARS7)
  pyruvate + acetyl-CoA + H2O = (3R)-citramalate + CoA + H(+) [RHEA:19045]

Sub-pathway: L-isoleucine from 2-oxobutanoate
Step 1 of 4: acetolactate synthase (EC 2.2.1.6). Genes: ilvB_2 (MOHU_14530, A0A2T0ARP2), ilvH (MOHU_14520, A0A2T0ARQ0), ilvB_1 (MOHU_14510, A0A2T0ART6), gcl (MOHU_04070, A0A2T0AWD4)
  2 pyruvate + H(+) = (2S)-2-acetolactate + CO2 [RHEA:25249]
Step 2 of 4: ketol-acid reductoisomerase (NADP(+)) (EC 1.1.1.86); ketol-acid reductoisomerase [NAD(P)(+)] (EC 1.1.1.383). Genes: ilvC (MOHU_06830, A0A2T0AVL1)
  (2R)-2,3-dihydroxy-3-methylbutanoate + NADP(+) = (2S)-2-acetolactate + NADPH + H(+) [RHEA:22068]
  (2R,3R)-2,3-dihydroxy-3-methylpentanoate + NADP(+) = (S)-2-ethyl-2-hydroxy-3-oxobutanoate + NADPH + H(+) [RHEA:13493]
Step 3 of 4: dihydroxy-acid dehydratase (EC 4.2.1.9). Genes: ilvD (MOHU_14500, A0A2T0ARP9)
  (2R,3R)-2,3-dihydroxy-3-methylpentanoate = (S)-3-methyl-2-oxopentanoate + H2O [RHEA:27694]
  (2R)-2,3-dihydroxy-3-methylbutanoate = 3-methyl-2-oxobutanoate + H2O [RHEA:24809]
Step 4 of 4: branched-chain-amino-acid transaminase (EC 2.6.1.42). Genes: ilvE (MOHU_14490, A0A2T0ARQ3)
  L-leucine + 2-oxoglutarate = 4-methyl-2-oxopentanoate + L-glutamate [RHEA:18321]
  L-valine + 2-oxoglutarate = 3-methyl-2-oxobutanoate + L-glutamate [RHEA:24813]
  L-isoleucine + 2-oxoglutarate = (S)-3-methyl-2-oxopentanoate + L-glutamate [RHEA:24801]
